Organism: Pseudoalteromonas amylolytica. Proteins placed by automatic annotation (unreviewed entries).

Sub-pathway: glutaryl-CoA from L-lysine
Step 6 of 6: dihydrolipoyllysine-residue succinyltransferase (EC 2.3.1.61). Genes: BET10_11375 (A0A1S1MV12)
  N(6)-[(R)-dihydrolipoyl]-L-lysyl-[protein] + succinyl-CoA = N(6)-[(R)-S(8)-succinyldihydrolipoyl]-L-lysyl-[protein] + CoA [RHEA:15213]

Pathway: L-lysine degradation via saccharopine pathway (amino-acid degradation) in Pseudoalteromonas amylolytica.
